MapMan bin: Secondary metabolism > terpenoids > methylerythritol phosphate (MEP) pathway > 4-diphosphocytidyl-2-C-methyl-D-erythritol kinase
Species: Cenchrus purpureus
Database: MapMan bin assignment (PLAZA 5.0)
Identifier: 9.1.2.5
Parent bin: Secondary metabolism > terpenoids > methylerythritol phosphate (MEP) pathway

Genes assigned to this bin (2):
- GWHGAORA031267
- GWHGAORA045172
